A KEGG organism pathway
Organism: Phytohabitans suffuscus (Prokaryotes > Bacteria > Actinomycetota > Phytohabitans)
Genes are placed on KEGG's reference pathway by orthology. The organism may not use every step.

## Reactions
2,4-Diamino-6-nitrotoluene <=> 2,4-Diamino-6-hydroxylaminotoluene (R08034, EC 1.12.99.6, 1.2.7.1). Catalysed by pyruvate ferredoxin oxidoreductase alpha subunit: porA (Psuf_068710); pyruvate ferredoxin oxidoreductase beta subunit: Psuf_068700; pyruvate ferredoxin oxidoreductase gamma subunit: Psuf_068720; hydrogenase large subunit: Psuf_092210; hydrogenase small subunit: Psuf_092220.

Name of this pathway: Nitrotoluene degradation - Phytohabitans suffuscus
KEGG pathway psuu00633
Class: Metabolism > Xenobiotics biodegradation and metabolism
